MapMan bin: Protein homeostasis > proteolysis > serine-type peptidase activities > mitochondrion Clp-type protease complex
Species: Oryza sativa ssp. japonica
Database: MapMan bin assignment (PLAZA 5.0)
Identifier: 19.4.2.8
Parent bin: Protein homeostasis > proteolysis > serine-type peptidase activities
Child terms with annotated genes: Protein homeostasis > proteolysis > serine-type peptidase activities > mitochondrion Clp-type protease complex > proteolytic component ClpP2 (1); Protein homeostasis > proteolysis > serine-type peptidase activities > mitochondrion Clp-type protease complex > chaperone component ClpX (4)

Protein homeostasis > proteolysis > serine-type peptidase activities > mitochondrion Clp-type protease complex > proteolytic component ClpP2 (1):
LOC4340044

Protein homeostasis > proteolysis > serine-type peptidase activities > mitochondrion Clp-type protease complex > chaperone component ClpX (4):
- LOC4324891 (CLP protease regulatory subunit CLPX1, mitochondrial)
- LOC4329067 (CLP protease regulatory subunit CLPX1, mitochondrial)
- LOC4329696 (CLP protease regulatory subunit CLPX1, mitochondrial)
- LOC4339429 (CLP protease regulatory subunit CLPX1, mitochondrial)
